Organism: Solilutibacter pythonis. Proteins placed by automatic annotation (unreviewed entries).

Member: molybdopterin synthase (EC 2.8.1.12). Genes: EBB59_03840 (A0A3M2HVM8)
  2 [molybdopterin-synthase sulfur-carrier protein]-C-terminal-Gly-aminoethanethioate + cyclic pyranopterin phosphate + H2O = molybdopterin + 2 [molybdopterin-synthase sulfur-carrier protein]-C-terminal Gly-Gly + 2 H(+) [RHEA:26333]
Member: molybdopterin molybdotransferase (EC 2.10.1.1). Genes: EBB59_03850 (A0A3M2HXK0)
  adenylyl-molybdopterin + molybdate = Mo-molybdopterin + AMP + H(+) [RHEA:35047]
Member: GTP 3',8-cyclase (EC 4.1.99.22). Genes: moaA (EBB59_03860, A0A3M2I1E6)
  GTP + AH2 + S-adenosyl-L-methionine = (8S)-3',8-cyclo-7,8-dihydroguanosine 5'-triphosphate + 5'-deoxyadenosine + L-methionine + A + H(+) [RHEA:49576]
Other members. Genes: EBB59_03855 (A0A3M2I2G6)

Pathway: molybdopterin biosynthesis (cofactor biosynthesis) in Solilutibacter pythonis.
